# ARF3
Organism: Homo sapiens
Evidence: text mining, prediction, high-throughput screens or automatic expansion of pathway diagrams; not curated as such by hand
Identifier: P61204
Protein name: ADP-ribosylation factor 3

Text-mined or predicted regulation:
- Transcription factors without a cited paper, each regulates transcription of ARF3: BRCA1 [ENCODE-proximal]; CEBPA, CTCF, EGR1, ETS1, GATA3, TFAP2C [PAZAR, DoRothEA confidence D]; SPI1, STAT1 [ARACNe-GTEx, PAZAR, DoRothEA confidence D]; ZBTB33 [ENCODE-proximal, HOCOMOCO, JASPAR, ReMap, DoRothEA confidence C]